Malonyl-CoA biosynthesis in Bordetella genomosp. 12

Class: Lipid metabolism. Proteins placed by automatic annotation (unreviewed entries).

Sub-pathway: malonyl-CoA from acetyl-CoA
Step 1 of 1: biotin carboxylase (EC 6.3.4.14). Genes: CAL22_13280 (A0A261V9S6), CAL22_02735 (A0A261VTP6)
  N(6)-biotinyl-L-lysyl-[protein] + hydrogencarbonate + ATP = N(6)-carboxybiotinyl-L-lysyl-[protein] + ADP + phosphate + H(+) [RHEA:13501]
Step 1 of 1: acetyl-CoA carboxytransferase (EC 2.1.3.15). Genes: accA (CAL22_15620, A0A261VBS5), accD (CAL22_06330, A0A261VJ61)
  N(6)-carboxybiotinyl-L-lysyl-[protein] + acetyl-CoA = N(6)-biotinyl-L-lysyl-[protein] + malonyl-CoA [RHEA:54728]

Not placed at a step:
Other members. Genes: CAL22_13765 (A0A261VBK4)
